# Vesicle trafficking > post-Golgi trafficking > target membrane fusion > membrane fusion complexes > Qbc-type SNARE components > SNAP25-group component

Organism: Daucus carota
Source: MapMan bin assignment (PLAZA 5.0)

Genes assigned to this bin (3):
- DCAR_030348
- DCAR_016592
- DCAR_026016

Identifier: 22.3.5.1.3.1
Parent bin: Vesicle trafficking > post-Golgi trafficking > target membrane fusion > membrane fusion complexes > Qbc-type SNARE components
